(S)-3-hydroxy-3-methylglutaryl-CoA degradation in Aspergillus felis

Class: Metabolic intermediate metabolism. Proteins placed by automatic annotation (unreviewed entries).

Sub-pathway: acetoacetate from (S)-3-hydroxy-3-methylglutaryl-CoA
Step 1 of 1: hydroxymethylglutaryl-CoA lyase (EC 4.1.3.4). Genes: CNMCM7691_001660 (A0A8H6QNI5), CNMCM7691_000150 (A0A8H6QVN0), CNMCM7691_005928 (A0A8H6V738)
  (3S)-3-hydroxy-3-methylglutaryl-CoA = acetoacetate + acetyl-CoA [RHEA:24404]
